One subsystem of Pcoprophilum (Penicillium-GEMs), a genome-scale metabolic model of Penicillium coprophilum: 3 reactions and 3 genes.
The model file names no subsystems; reactions are grouped by the subsystem or pathway that their identifiers have in BiGG, VMH, KEGG or MetaCyc, so a group may be only a fragment of its pathway.

1. no name RXN-16560
   acetyl-CoA + myristoyl-CoA <=> 3-oxo-palmitoyl-CoA + CoA  (CCO-CYTOSOL)
   Genes: PENSP1T00000002929 or PENSP1T00000005965

2. hexanoyl-CoA C-acyltransferase
   hexanoyl-CoA + acetyl-CoA <=> 3-oxooctanoyl-CoA + CoA  (CCO-CYTOSOL)
   Genes: PENSP1T00000002929 or PENSP1T00000005965

3. no name ENZRXN3O-10807
   H+ + a trans-2-enoyl-CoA + NADPH => NADP+ + a 2,3,4-saturated fatty acyl CoA  (CCO-CYTOSOL)
   Genes: PENSP1T00000000513

Genes: PENSP1T00000002929, PENSP1T00000005965, PENSP1T00000000513

Subsystem: Fatty acid elongation